Organism: Avicennia marina
Source: MapMan bin assignment (PLAZA 5.0)

Genes assigned to this bin (1):
- MSTRG.6300

MapMan bin: RNA biosynthesis > RNA polymerase II-dependent transcription > transcription elongation > SPT6-IWS1 transcription elongation complex > component SPT6
Identifier: 15.3.5.4.1
Parent bin: RNA biosynthesis > RNA polymerase II-dependent transcription > transcription elongation > SPT6-IWS1 transcription elongation complex
